Pathway: Purine metabolism - Corynebacterium freneyi
KEGG pathway cfy00230
Organism: Corynebacterium freneyi (Prokaryotes > Bacteria > Actinomycetota > Corynebacterium)
Genes are placed on KEGG's reference pathway by orthology. The organism may not use every step.
Class: Metabolism > Nucleotide metabolism

De novo purine biosynthesis, PRPP + glutamine => IMP (module M00048, complete in this genome):
Step 1: 5-Phospho-alpha-D-ribose 1-diphosphate + L-Glutamine => 5-Phosphoribosylamine. 5-Phosphoribosylamine + Diphosphate + L-Glutamate <=> L-Glutamine + 5-Phospho-alpha-D-ribose 1-diphosphate + H2O (R01072, EC 2.4.2.14). Catalysed by amidophosphoribosyltransferase: purF (I6L56_06720).
Step 2: 5-Phosphoribosylamine => 5'-Phosphoribosylglycinamide. ATP + 5-Phosphoribosylamine + Glycine <=> ADP + Orthophosphate + 5'-Phosphoribosylglycinamide (R04144, EC 6.3.4.13). Catalysed by phosphoribosylamine---glycine ligase: purD (I6L56_06980).
Step 3: 5'-Phosphoribosylglycinamide => 5'-Phosphoribosyl-N-formylglycinamide. 10-Formyltetrahydrofolate + 5'-Phosphoribosylglycinamide <=> Tetrahydrofolate + 5'-Phosphoribosyl-N-formylglycinamide (R04325, EC 2.1.2.2). Catalysed by phosphoribosylglycinamide formyltransferase 1: purN (I6L56_10770). Alternatively: Formate + ATP + 5'-Phosphoribosylglycinamide <=> ADP + Orthophosphate + 5'-Phosphoribosyl-N-formylglycinamide (R06974, EC 6.3.1.21). Catalysed by phosphoribosylglycinamide formyltransferase 2: purT (I6L56_07620).
Step 4: 5'-Phosphoribosyl-N-formylglycinamide => 2-(Formamido)-N1-(5'-phosphoribosyl)acetamidine. ATP + 5'-Phosphoribosyl-N-formylglycinamide + L-Glutamine + H2O <=> ADP + Orthophosphate + 2-(Formamido)-N1-(5'-phosphoribosyl)acetamidine + L-Glutamate (R04463, EC 6.3.5.3). Catalysed by phosphoribosylformylglycinamidine synthase subunit PurS: purS (I6L56_06775); phosphoribosylformylglycinamidine synthase subunit PurQ / glutaminase: purQ (I6L56_06770); phosphoribosylformylglycinamidine synthase subunit PurL: purL (I6L56_06765).
Step 5: 2-(Formamido)-N1-(5'-phosphoribosyl)acetamidine => Aminoimidazole ribotide. ATP + 2-(Formamido)-N1-(5'-phosphoribosyl)acetamidine <=> ADP + Orthophosphate + Aminoimidazole ribotide (R04208, EC 6.3.3.1). Catalysed by phosphoribosylformylglycinamidine cyclo-ligase: purM (I6L56_06715).
Step 6: Aminoimidazole ribotide => 5-Carboxyamino-1-(5-phospho-D-ribosyl)imidazole. ATP + Aminoimidazole ribotide + HCO3- <=> ADP + Orthophosphate + 5-Carboxyamino-1-(5-phospho-D-ribosyl)imidazole (R07404, EC 6.3.4.18). Catalysed by 5-(carboxyamino)imidazole ribonucleotide synthase: I6L56_06175.
Step 7: 5-Carboxyamino-1-(5-phospho-D-ribosyl)imidazole <=> 1-(5-Phospho-D-ribosyl)-5-amino-4-imidazolecarboxylate (R07405, EC 5.4.99.18). Catalysed by 5-(carboxyamino)imidazole ribonucleotide mutase: purE (I6L56_06170).
Step 8: 1-(5-Phospho-D-ribosyl)-5-amino-4-imidazolecarboxylate <=> 1-(5'-Phosphoribosyl)-5-amino-4-(N-succinocarboxamide)-imidazole. ATP + 1-(5-Phospho-D-ribosyl)-5-amino-4-imidazolecarboxylate + L-Aspartate <=> ADP + Orthophosphate + 1-(5'-Phosphoribosyl)-5-amino-4-(N-succinocarboxamide)-imidazole (R04591, EC 6.3.2.6). Catalysed by phosphoribosylaminoimidazole-succinocarboxamide synthase: I6L56_06800.
Step 9: 1-(5'-Phosphoribosyl)-5-amino-4-(N-succinocarboxamide)-imidazole <=> 1-(5'-Phosphoribosyl)-5-amino-4-imidazolecarboxamide. 1-(5'-Phosphoribosyl)-5-amino-4-(N-succinocarboxamide)-imidazole <=> Fumarate + 1-(5'-Phosphoribosyl)-5-amino-4-imidazolecarboxamide (R04559, EC 4.3.2.2). Catalysed by adenylosuccinate lyase: purB (I6L56_06950).
Step 10: 1-(5'-Phosphoribosyl)-5-amino-4-imidazolecarboxamide => 1-(5'-Phosphoribosyl)-5-formamido-4-imidazolecarboxamide. 10-Formyltetrahydrofolate + 1-(5'-Phosphoribosyl)-5-amino-4-imidazolecarboxamide <=> Tetrahydrofolate + 1-(5'-Phosphoribosyl)-5-formamido-4-imidazolecarboxamide (R04560, EC 2.1.2.3). Catalysed by phosphoribosylaminoimidazolecarboxamide formyltransferase / IMP cyclohydrolase: purH (I6L56_10775).
Step 11: 1-(5'-Phosphoribosyl)-5-formamido-4-imidazolecarboxamide <=> IMP. IMP + H2O <=> 1-(5'-Phosphoribosyl)-5-formamido-4-imidazolecarboxamide (R01127, EC 3.5.4.10). Catalysed by phosphoribosylaminoimidazolecarboxamide formyltransferase / IMP cyclohydrolase: purH.

Guanine ribonucleotide biosynthesis, IMP => GDP,GTP (module M00050, complete in this genome):
Step 1: IMP => Xanthosine 5'-phosphate. IMP + NAD+ + H2O <=> Xanthosine 5'-phosphate + NADH + H+ (R01130, EC 1.1.1.205). Catalysed by IMP dehydrogenase: guaB (I6L56_10475), I6L56_10480.
Step 2: Xanthosine 5'-phosphate => GMP. ATP + Xanthosine 5'-phosphate + Ammonia <=> AMP + Diphosphate + GMP (R01230, EC 6.3.5.2). Catalysed by GMP synthase (glutamine-hydrolysing): I6L56_02645, I6L56_02650, guaA (I6L56_10490). Alternatively: ATP + Xanthosine 5'-phosphate + L-Glutamine + H2O <=> AMP + Diphosphate + GMP + L-Glutamate (R01231, EC 6.3.5.2). Catalysed by GMP synthase (glutamine-hydrolysing): I6L56_02645, I6L56_02650, guaA.
Step 3: GMP <=> GDP. ATP + GMP <=> ADP + GDP (R00332, EC 2.7.4.8). Catalysed by guanylate kinase: gmk (I6L56_02415).
Step 4: GDP <=> GTP. ATP + GDP <=> ADP + GTP (R00330, EC 2.7.4.6). Catalysed by nucleoside-diphosphate kinase: ndk (I6L56_12000).

Adenine ribonucleotide biosynthesis, IMP => ADP,ATP (module M00049, complete in this genome):
Step 1: IMP => N6-(1,2-Dicarboxyethyl)-AMP. GTP + IMP + L-Aspartate <=> GDP + Orthophosphate + N6-(1,2-Dicarboxyethyl)-AMP (R01135, EC 6.3.4.4). Catalysed by adenylosuccinate synthase: I6L56_07655.
Step 2: N6-(1,2-Dicarboxyethyl)-AMP => AMP. N6-(1,2-Dicarboxyethyl)-AMP <=> Fumarate + AMP (R01083, EC 4.3.2.2). Catalysed by adenylosuccinate lyase: purB.
Step 3: AMP <=> ADP. ATP + AMP <=> 2 ADP (R00127, EC 2.7.4.3). Catalysed by adenylate kinase: I6L56_10255.
Step 4: ADP <=> ATP. ATP + NDP <=> ADP + Nucleoside triphosphate (R00331, EC 2.7.4.6). Catalysed by nucleoside-diphosphate kinase: ndk.

Deoxyribonucleotide biosynthesis, ADP/GDP/CDP/UDP => dATP/dGTP/dCTP/dUTP (module M00053, complete in this genome):
Step 1: ADP => dADP. dADP + Thioredoxin disulfide + H2O <=> Thioredoxin + ADP (R02017, EC 1.17.4.1). Catalysed by ribonucleoside-diphosphate reductase alpha chain: nrdE (I6L56_11660); ribonucleoside-diphosphate reductase beta chain: nrdF (I6L56_01120), nrdF (I6L56_11665).
Step 2: dADP <=> dATP. ATP + dADP <=> ADP + dATP (R01137, EC 2.7.4.6). Catalysed by nucleoside-diphosphate kinase: ndk.
Step 3: New starting compound: GDP => dGDP. dGDP + Thioredoxin disulfide + H2O <=> GDP + Thioredoxin (R02019, EC 1.17.4.1). Catalysed by ribonucleoside-diphosphate reductase alpha chain: nrdE; ribonucleoside-diphosphate reductase beta chain: nrdF.
Step 4: dGDP <=> dGTP. ATP + dGDP <=> ADP + dGTP (R01857, EC 2.7.4.6). Catalysed by nucleoside-diphosphate kinase: ndk.
Step 5: New starting compound: CDP => dCDP. dCDP + Thioredoxin disulfide + H2O <=> Thioredoxin + CDP (R02024, EC 1.17.4.1). Catalysed by ribonucleoside-diphosphate reductase alpha chain: nrdE; ribonucleoside-diphosphate reductase beta chain: nrdF.
Step 6: dCDP => dCTP. ATP + dCDP <=> ADP + dCTP (R02326, EC 2.7.4.6). Catalysed by nucleoside-diphosphate kinase: ndk.
Step 7: New starting compound: UDP => dUDP. dUDP + Thioredoxin disulfide + H2O <=> Thioredoxin + UDP (R02018, EC 1.17.4.1). Catalysed by ribonucleoside-diphosphate reductase alpha chain: nrdE; ribonucleoside-diphosphate reductase beta chain: nrdF.
Step 8: dUDP => dUTP. ATP + dUDP <=> ADP + dUTP (R02331, EC 2.7.4.6). Catalysed by nucleoside-diphosphate kinase: ndk.

Further reactions:
Adenosine => Inosine. Adenosine + H2O <=> Inosine + Ammonia (R01560, EC 3.5.4.4). Catalysed by adenosine deaminase: I6L56_10650; purine-nucleoside/S-methyl-5'-thioadenosine phosphorylase / adenosine deaminase: pgeF (I6L56_03970).
Inosine <=> Hypoxanthine. Inosine + Orthophosphate <=> Hypoxanthine + alpha-D-Ribose 1-phosphate (R01863, EC 2.4.2.1). Catalysed by purine-nucleoside/S-methyl-5'-thioadenosine phosphorylase / adenosine deaminase: pgeF.
Guanosine <=> Guanine. Guanosine + Orthophosphate <=> Guanine + alpha-D-Ribose 1-phosphate (R02147, EC 2.4.2.1). Catalysed by purine-nucleoside/S-methyl-5'-thioadenosine phosphorylase / adenosine deaminase: pgeF.
D-Ribose 5-phosphate => 5-Phospho-alpha-D-ribose 1-diphosphate. ATP + D-Ribose 5-phosphate <=> AMP + 5-Phospho-alpha-D-ribose 1-diphosphate (R01049, EC 2.7.6.1). Catalysed by ribose-phosphate pyrophosphokinase: I6L56_05480.
1-(5'-Phosphoribosyl)-5-amino-4-imidazolecarboxamide <=> 5-Amino-4-imidazolecarboxyamide. 1-(5'-Phosphoribosyl)-5-amino-4-imidazolecarboxamide + Diphosphate <=> 5-Amino-4-imidazolecarboxyamide + 5-Phospho-alpha-D-ribose 1-diphosphate (R04378, EC 2.4.2.7). Catalysed by adenine phosphoribosyltransferase: I6L56_02225.
AMP => Adenine. AMP + H2O <=> Adenine + D-Ribose 5-phosphate (R00182, EC 3.2.2.4). Catalysed by AMP nucleosidase: I6L56_09100.
dAMP <=> dADP. ATP + dAMP <=> ADP + dADP (R01547, EC 2.7.4.3). Catalysed by adenylate kinase: I6L56_10255.
Deoxyadenosine => Deoxyinosine. Deoxyadenosine + H2O <=> Deoxyinosine + Ammonia (R02556, EC 3.5.4.4). Catalysed by adenosine deaminase: I6L56_10650.
AMP <=> Adenine. AMP + Diphosphate <=> Adenine + 5-Phospho-alpha-D-ribose 1-diphosphate (R00190, EC 2.4.2.7). Catalysed by adenine phosphoribosyltransferase: I6L56_02225.
Inosine => Hypoxanthine. Inosine + H2O <=> Hypoxanthine + D-Ribose (R01770, EC 3.2.2.1). Catalysed by purine nucleosidase: I6L56_07625.
Adenosine => Adenine. Adenosine + H2O <=> Adenine + D-Ribose (R01245, EC 3.2.2.1). Catalysed by purine nucleosidase: I6L56_07625.
Adenosine <=> Adenine. Adenosine + Orthophosphate <=> Adenine + alpha-D-Ribose 1-phosphate (R01561, EC 2.4.2.1). Catalysed by purine-nucleoside/S-methyl-5'-thioadenosine phosphorylase / adenosine deaminase: pgeF.
Xanthosine => Xanthine. Xanthosine + H2O <=> Xanthine + D-Ribose (R02143, EC 3.2.2.1). Catalysed by purine nucleosidase: I6L56_07625.
ADP => P1,P4-Bis(5'-adenosyl)tetraphosphate. ADP + ATP <=> Orthophosphate + P1,P4-Bis(5'-adenosyl)tetraphosphate (R00126, EC 2.7.7.53). Catalysed by ATP adenylyltransferase: I6L56_02135.
ATP => 3',5'-Cyclic AMP. ATP <=> 3',5'-Cyclic AMP + Diphosphate (R00089, EC 4.6.1.1). Catalysed by adenylate cyclase: I6L56_09465.
GMP => IMP. IMP + Ammonia + NADP+ <=> GMP + NADPH + H+ (R01134, EC 1.7.1.7). Catalysed by GMP reductase: I6L56_04910.
Guanosine => Guanine. Guanosine + H2O <=> Guanine + D-Ribose (R01677, EC 3.2.2.1). Catalysed by purine nucleosidase: I6L56_07625.
dGTP => dGMP. dGTP + H2O <=> dGMP + Diphosphate (R01855, EC 3.6.1.-). Catalysed by XTP/dITP diphosphohydrolase: I6L56_11730.
dGMP <=> dGDP. ATP + dGMP <=> ADP + dGDP (R02090, EC 2.7.4.8). Catalysed by guanylate kinase: gmk.
N6-Succino-2-amino-2'-deoxyadenylate => dZMP. N6-Succino-2-amino-2'-deoxyadenylate <=> dZMP + Fumarate (R12851, EC 4.3.2.2). Catalysed by adenylosuccinate lyase: purB.
dZMP => dZDP. dZMP + ATP <=> dZDP + ADP (R12852, EC 2.7.4.8). Catalysed by guanylate kinase: gmk.
dZDP => dZTP. dZDP + ATP <=> dZTP + ADP (R12853, EC 2.7.4.6). Catalysed by nucleoside-diphosphate kinase: ndk.
dGTP => Deoxyguanosine. dGTP + H2O <=> Deoxyguanosine + Triphosphate (R01856, EC 3.1.5.1). Catalysed by dGTPase: I6L56_04625.
GTP => Guanosine 3'-diphosphate 5'-triphosphate. ATP + GTP <=> AMP + Guanosine 3'-diphosphate 5'-triphosphate (R00429, EC 2.7.6.5). Catalysed by GTP diphosphokinase / guanosine-3',5'-bis(diphosphate) 3'-diphosphatase: I6L56_02230.
Guanosine 3'-diphosphate 5'-triphosphate <=> Guanosine 3',5'-bis(diphosphate). Guanosine 3'-diphosphate 5'-triphosphate + H2O <=> Guanosine 3',5'-bis(diphosphate) + Orthophosphate (R03409, EC 3.6.1.11, 3.6.1.40). Catalysed by exopolyphosphatase / guanosine-5'-triphosphate,3'-diphosphate pyrophosphatase: I6L56_05385, I6L56_09685.
Guanosine 3',5'-bis(diphosphate) <=> GDP. Guanosine 3',5'-bis(diphosphate) + H2O <=> GDP + Diphosphate (R00336, EC 3.1.7.2). Catalysed by GTP diphosphokinase / guanosine-3',5'-bis(diphosphate) 3'-diphosphatase: I6L56_02230.
GTP => 3',5'-Cyclic GMP. GTP <=> 3',5'-Cyclic GMP + Diphosphate (R00434, EC 4.6.1.1). Catalysed by adenylate cyclase: I6L56_09465.
IDP <=> ITP. ATP + IDP <=> ADP + ITP (R00722, EC 2.7.4.6). Catalysed by nucleoside-diphosphate kinase: ndk.
ITP => IMP. ITP + H2O <=> IMP + Diphosphate (R00720, EC 3.6.1.66). Catalysed by XTP/dITP diphosphohydrolase: I6L56_11730.
alpha-D-Ribose 1-phosphate <=> D-Ribose 5-phosphate (R01057, EC 5.4.2.2). Catalysed by phosphoglucomutase: pgm (I6L56_11225).
XTP => Xanthosine 5'-phosphate. XTP + H2O <=> Xanthosine 5'-phosphate + Diphosphate (R02720, EC 3.6.1.66). Catalysed by XTP/dITP diphosphohydrolase: I6L56_11730.
dIDP <=> dITP. ATP + dIDP <=> ADP + dITP (R03530, EC 2.7.4.6). Catalysed by nucleoside-diphosphate kinase: ndk.
dITP => 2'-Deoxyinosine 5'-phosphate. dITP + H2O <=> 2'-Deoxyinosine 5'-phosphate + Diphosphate (R03531, EC 3.6.1.66). Catalysed by XTP/dITP diphosphohydrolase: I6L56_11730.
Sulfate => Adenylyl sulfate. ATP + Sulfate <=> Diphosphate + Adenylyl sulfate (R00529, EC 2.7.7.4). Catalysed by sulfate adenylyltransferase subunit 1: I6L56_07570; sulfate adenylyltransferase subunit 2: I6L56_07575.
Adenylyl sulfate => P1,P4-Bis(5'-adenosyl)tetraphosphate. Adenylyl sulfate + ATP <=> Sulfate + P1,P4-Bis(5'-adenosyl)tetraphosphate (R01618, EC 2.7.7.53). Catalysed by ATP adenylyltransferase: I6L56_02135.

Modules complete in this genome:
De novo purine biosynthesis, PRPP + glutamine => IMP (M00048)
Adenine ribonucleotide biosynthesis, IMP => ADP,ATP (M00049)
Guanine ribonucleotide biosynthesis, IMP => GDP,GTP (M00050)
Deoxyribonucleotide biosynthesis, ADP/GDP/CDP/UDP => dATP/dGTP/dCTP/dUTP (M00053)
PRPP biosynthesis, ribose-5P => PRPP (M00005)
